A KEGG organism pathway
Organism: Corynebacterium provencense (Prokaryotes > Bacteria > Actinomycetota > Corynebacterium)
Genes are placed on KEGG's reference pathway by orthology. The organism may not use every step.

Reaction sequence 1:
1. L-Aspartate => 4-Phospho-L-aspartate. ATP + L-Aspartate <=> ADP + 4-Phospho-L-aspartate (R00480, EC 2.7.2.4). Catalysed by aspartate kinase: lysC (Csp1_04380).
2. 4-Phospho-L-aspartate => L-Aspartate 4-semialdehyde. L-Aspartate 4-semialdehyde + Orthophosphate + NADP+ <=> 4-Phospho-L-aspartate + NADPH + H+ (R02291, EC 1.2.1.11). Catalysed by aspartate-semialdehyde dehydrogenase: asd (Csp1_04390).
3. L-Aspartate 4-semialdehyde => (2S,4S)-4-Hydroxy-2,3,4,5-tetrahydrodipicolinate. L-Aspartate 4-semialdehyde + Pyruvate <=> (2S,4S)-4-Hydroxy-2,3,4,5-tetrahydrodipicolinate + H2O (R10147, EC 4.3.3.7). Catalysed by 4-hydroxy-tetrahydrodipicolinate synthase: dapA_1 (Csp1_12190), dapA_2 (Csp1_19740).
4. (2S,4S)-4-Hydroxy-2,3,4,5-tetrahydrodipicolinate => 2,3,4,5-Tetrahydrodipicolinate. 2,3,4,5-Tetrahydrodipicolinate + NAD+ + H2O <=> (2S,4S)-4-Hydroxy-2,3,4,5-tetrahydrodipicolinate + NADH + H+ (R04198, EC 1.17.1.8). Catalysed by 4-hydroxy-tetrahydrodipicolinate reductase: dapB (Csp1_12170). Alternatively: 2,3,4,5-Tetrahydrodipicolinate + NADP+ + H2O <=> (2S,4S)-4-Hydroxy-2,3,4,5-tetrahydrodipicolinate + NADPH + H+ (R04199, EC 1.17.1.8). Catalysed by 4-hydroxy-tetrahydrodipicolinate reductase: dapB.
5. 2,3,4,5-Tetrahydrodipicolinate => N-Succinyl-2-L-amino-6-oxoheptanedioate. Succinyl-CoA + 2,3,4,5-Tetrahydrodipicolinate + H2O <=> CoA + N-Succinyl-2-L-amino-6-oxoheptanedioate (R04365, EC 2.3.1.117). Catalysed by 2,3,4,5-tetrahydropyridine-2,6-dicarboxylate N-succinyltransferase: dapD (Csp1_09920).
6. N-Succinyl-2-L-amino-6-oxoheptanedioate <=> N-Succinyl-LL-2,6-diaminoheptanedioate. N-Succinyl-LL-2,6-diaminoheptanedioate + 2-Oxoglutarate <=> N-Succinyl-2-L-amino-6-oxoheptanedioate + L-Glutamate (R04475, EC 2.6.1.17). Catalysed by acetylornithine/N-succinyldiaminopimelate aminotransferase: argD (Csp1_15270); N-succinyldiaminopimelate aminotransferase: dapC (Csp1_21240).
7. N-Succinyl-LL-2,6-diaminoheptanedioate => LL-2,6-Diaminoheptanedioate. N-Succinyl-LL-2,6-diaminoheptanedioate + H2O <=> Succinate + LL-2,6-Diaminoheptanedioate (R02734, EC 3.5.1.18). Catalysed by succinyl-diaminopimelate desuccinylase: dapE_1 (Csp1_09940).
8. LL-2,6-Diaminoheptanedioate <=> meso-2,6-Diaminoheptanedioate (R02735, EC 5.1.1.7). Catalysed by diaminopimelate epimerase: dapF (Csp1_12420).
9. meso-2,6-Diaminoheptanedioate => L-Lysine. meso-2,6-Diaminoheptanedioate <=> L-Lysine + CO2 (R00451, EC 4.1.1.20). Catalysed by diaminopimelate decarboxylase: lysA_1 (Csp1_04600), lysA_2 (Csp1_10220).

Further reactions:
  meso-2,6-Diaminoheptanedioate => UDP-N-acetylmuramoyl-L-alanyl-gamma-D-glutamyl-meso-2,6-diaminopimelate. ATP + UDP-N-acetylmuramoyl-L-alanyl-D-glutamate + meso-2,6-Diaminoheptanedioate <=> ADP + Orthophosphate + UDP-N-acetylmuramoyl-L-alanyl-gamma-D-glutamyl-meso-2,6-diaminopimelate (R02788, EC 6.3.2.13). Catalysed by UDP-N-acetylmuramoyl-L-alanyl-D-glutamate--2,6-diaminopimelate ligase: murE (Csp1_16530).
  UDP-N-acetylmuramoyl-L-alanyl-gamma-D-glutamyl-meso-2,6-diaminopimelate => UDP-N-acetylmuramoyl-L-alanyl-D-glutamyl-6-carboxy-L-lysyl-D-alanyl-D-alanine. ATP + UDP-N-acetylmuramoyl-L-alanyl-gamma-D-glutamyl-meso-2,6-diaminopimelate + D-Alanyl-D-alanine <=> ADP + Orthophosphate + UDP-N-acetylmuramoyl-L-alanyl-D-glutamyl-6-carboxy-L-lysyl-D-alanyl-D-alanine (R04617, EC 6.3.2.10). Catalysed by UDP-N-acetylmuramoyl-tripeptide--D-alanyl-D-alanine ligase: murF (Csp1_16520).
  L-Homoserine <=> L-Aspartate 4-semialdehyde. L-Homoserine + NAD+ <=> L-Aspartate 4-semialdehyde + NADH + H+ (R01773, EC 1.1.1.3). Catalysed by homoserine dehydrogenase: hom (Csp1_10230).
  L-Homoserine <=> L-Aspartate 4-semialdehyde. L-Homoserine + NADP+ <=> L-Aspartate 4-semialdehyde + NADPH + H+ (R01775, EC 1.1.1.3). Catalysed by homoserine dehydrogenase: hom.

This pathway is Lysine biosynthesis - Corynebacterium provencense.
KEGG pathway cpre00300
Class: Metabolism > Amino acid metabolism

Modules complete in this genome:
  Lysine biosynthesis, succinyl-DAP pathway, aspartate => lysine (M00016)
